Organism: Nocardia asteroides NBRC 15531. Proteins placed by automatic annotation (unreviewed entries).

Sub-pathway: D-glyceraldehyde 3-phosphate and glycerone phosphate from D-glucose
Step 2 of 4: glucose-6-phosphate isomerase (EC 5.3.1.9). Genes: pgi (NCAST_20_04630, U5EBP5)
  alpha-D-glucose 6-phosphate = beta-D-fructose 6-phosphate [RHEA:11816]
Step 3 of 4: 6-phosphofructokinase (EC 2.7.1.11). Genes: pfkA (NCAST_05_02520, U5E6C2)
  beta-D-fructose 6-phosphate + ATP = beta-D-fructose 1,6-bisphosphate + ADP + H(+) [RHEA:16109]
Step 4 of 4: fructose-bisphosphate aldolase (EC 4.1.2.13). Genes: fbaA (NCAST_06_00140, U5E386)
  beta-D-fructose 1,6-bisphosphate = D-glyceraldehyde 3-phosphate + dihydroxyacetone phosphate [RHEA:14729]

Sub-pathway: D-glyceraldehyde 3-phosphate from glycerone phosphate
Step 1 of 1: triose-phosphate isomerase (EC 5.3.1.1). Genes: tpiA (NCAST_21_01070, U5E4G5)
  D-glyceraldehyde 3-phosphate = dihydroxyacetone phosphate [RHEA:18585]

Sub-pathway: pyruvate from D-glyceraldehyde 3-phosphate
Step 2 of 5: phosphoglycerate kinase (EC 2.7.2.3). Genes: pgk (NCAST_21_01060, U5ECN9)
  (2R)-3-phosphoglycerate + ATP = (2R)-3-phospho-glyceroyl phosphate + ADP [RHEA:14801]
Step 3 of 5: phosphoglycerate mutase (2,3-diphosphoglycerate-dependent) (EC 5.4.2.11); phosphoglycerate mutase (2,3-diphosphoglycerate-independent) (EC 5.4.2.12). Genes: gpmA (NCAST_20_02480, U5EET5)
  (2R)-2-phosphoglycerate = (2R)-3-phosphoglycerate [RHEA:15901]
Step 4 of 5: phosphopyruvate hydratase (EC 4.2.1.11). Genes: eno (NCAST_20_05980, U5EC37)
  (2R)-2-phosphoglycerate = phosphoenolpyruvate + H2O [RHEA:10164]
Step 5 of 5: pyruvate kinase (EC 2.7.1.40). Genes: pyk (NCAST_26_00740, U5EFD5)
  pyruvate + ATP = phosphoenolpyruvate + ADP + H(+) [RHEA:18157]

Not placed at a step:
Other members. Genes: fbaB (NCAST_05_04450, U5E6P3)

Pathway: glycolysis (carbohydrate degradation) in Nocardia asteroides NBRC 15531.
